Fatty Acid Metabolism in Kushneria marisflavi SW32
Subsystem of EMBL GEMs Kushneria marisflavi SW32, a genome-scale metabolic model of Kushneria marisflavi SW32. It holds 3 reactions and 1 gene.
The model file names no subsystems; reactions are grouped by the subsystem or pathway that their identifiers have in BiGG, VMH, KEGG or MetaCyc, so a group may be only a fragment of its pathway.

1. Stearoyl CoA desaturase  n C180CoA   n C181CoA (DESAT18), EC 1.14.19.1
   H+ + NADPH + O2 + Stearoyl-CoA (n-C18:0CoA) => 2 H2O + NADP+ + Octadecenoyl-CoA (n-C18:1CoA)  (cytosol)

2. FAO10
   ATP + 9 CoA + 7 FAD + 8 H2O + 8 NAD+ + Octadecenoate (n-C18:1) => 9 Acetyl-CoA + AMP + 7 FADH2 + 8 H+ + 8 NADH + Diphosphate  (cytosol)

3. Malonyl-CoA Decarboxylase cytoplasmic (MCD), EC 4.1.1.9
   H+ + Malonyl-CoA => Acetyl-CoA + CO2  (cytosol)
   Genes: WP_086899819.1